Organism: Peptostreptococcus russellii. Proteins placed by automatic annotation (unreviewed entries).

Member: cysteine desulfurase (EC 2.8.1.7). Genes: iscS (SAMN05216454_101130, A0A1H8EHY6)
  (sulfur carrier)-H + L-cysteine = (sulfur carrier)-SH + L-alanine [RHEA:43892]

Pathway: iron-sulfur cluster biosynthesis (cofactor biosynthesis) in Peptostreptococcus russellii.
